Organism: Anaerobiospirillum thomasii. Proteins placed by automatic annotation (unreviewed entries).

Member: dTDP-4-dehydrorhamnose reductase (EC 1.1.1.133). Genes: rfbD (NCTC13093_02242, A0A2X0V1B2)
  dTDP-beta-L-rhamnose + NADP(+) = dTDP-4-dehydro-beta-L-rhamnose + NADPH + H(+) [RHEA:21796]

Pathway: LPS O-antigen biosynthesis (bacterial outer membrane biogenesis) in Anaerobiospirillum thomasii.
